Organism: Siansivirga zeaxanthinifaciens CC-SAMT-1, genome GCF_000941055.1 (Bacteroidota); 7 of 12 orthologous groups of one pathway present.

- AtpA, FoF1-type ATP synthase, alpha subunit (COG0056; EC 7.1.2.2): AW14_RS03410 (WP_044637543.1, 526 aa)
  ATP + H2O + 4 H(+)(in) = ADP + phosphate + 5 H(+)(out)
- AtpD, FoF1-type ATP synthase, beta subunit (COG0055; EC 7.1.2.2): AW14_RS02720 (WP_044637417.1, 502 aa)
  ATP + H2O + 4 H(+)(in) = ADP + phosphate + 5 H(+)(out)
- AtpG, FoF1-type ATP synthase, gamma subunit (COG0224; EC 7.1.2.2): AW14_RS03405 (WP_044637542.1, 286 aa)
  ATP + H2O + 4 H(+)(in) = ADP + phosphate + 5 H(+)(out)
- AtpH, FoF1-type ATP synthase, delta subunit (COG0712; EC 7.1.2.2): AW14_RS03415 (WP_044637544.1, 178 aa)
  ATP + H2O + 4 H(+)(in) = ADP + phosphate + 5 H(+)(out)
- AtpC, FoF1-type ATP synthase, epsilon subunit (COG0355; EC 7.1.2.2): AW14_RS02725 (WP_044637418.1, 97 aa)
  ATP + H2O + 4 H(+)(in) = ADP + phosphate + 5 H(+)(out)
- AtpB, FoF1-type ATP synthase, membrane subunit a (COG0356; EC 7.1.2.2): AW14_RS03430 (WP_044639468.1, 373 aa)
  ATP + H2O + 4 H(+)(in) = ADP + phosphate + 5 H(+)(out)
- AtpF, FoF1-type ATP synthase, membrane subunit b or b' (COG0711; EC 7.1.2.2): AW14_RS03420 (WP_044637545.1, 166 aa)
  ATP + H2O + 4 H(+)(in) = ADP + phosphate + 5 H(+)(out)
Not found in this genome: AtpE (COG0636), AtpI (COG3312), AtpZ (COG5336), Atp1 (COG5756), AtpR (COG5757)

Pathway or system: FoF1-type ATP synthase.
